# Glycosaminoglycan degradation - Bison bison bison (American bison)
KEGG pathway bbis00531
Organism: Bison bison bison (American bison) (Eukaryotes > Animals > Mammals > Artiodactyla)
Genes are placed on KEGG's reference pathway by orthology. The organism may not use every step.
Class: Metabolism > Glycan biosynthesis and metabolism

Heparan sulfate degradation (module M00078, complete in this genome)
Step 1: Heparan sulfate <=> (GlcA)2 (GlcN)1 (GlcNAc)1 (LIdoA)1 (S)4. Heparan sulfate + H2O <=> Heparan sulfate + G13034 (R07811, EC 3.2.1.166, 3.2.1.-). Catalysed by heparanase: HPSE (104992948); heparanase 2: HPSE2 (104983590).
Step 2: (GlcA)2 (GlcN)1 (GlcNAc)1 (LIdoA)1 (S)4 => (GlcA)2 (GlcN)1 (GlcNAc)1 (LIdoA)1 (S)3. G13034 + H2O <=> G13035 + Sulfate (R07812, EC 3.1.6.13). Catalysed by iduronate 2-sulfatase: IDS (104999663).
Step 3: (GlcA)2 (GlcN)1 (GlcNAc)1 (LIdoA)1 (S)3 => (GlcA)2 (GlcN)1 (GlcNAc)1 (S)3. G13035 + H2O <=> G13036 + L-Iduronic acid (R07813, EC 3.2.1.76). Catalysed by L-iduronidase: IDUA (104984540).
Step 4: (GlcA)2 (GlcN)1 (GlcNAc)1 (S)3 => (GlcA)2 (GlcN)1 (GlcNAc)1 (S)2. G13036 + H2O <=> G13037 + Sulfate (R07814, EC 3.10.1.1). Catalysed by N-sulfoglucosamine sulfohydrolase: SGSH (105000413).
Step 5: (GlcA)2 (GlcN)1 (GlcNAc)1 (S)2 => (GlcA)2 (GlcNAc)2 (S)2. Acetyl-CoA + G13037 <=> CoA + G13038 (R07815, EC 2.3.1.78). Catalysed by heparan-alpha-glucosaminide N-acetyltransferase: HGSNAT (104993234).
Step 6: (GlcA)2 (GlcNAc)2 (S)2 => (GlcA)2 (GlcNAc)1 (S)2. G13038 + H2O <=> G13039 + N-Acetyl-D-glucosamine (R07816, EC 3.2.1.50). Catalysed by alpha-N-acetylglucosaminidase: NAGLU (104990783).
Step 7: (GlcA)2 (GlcNAc)1 (S)2 => (GlcA)2 (GlcNAc)1 (S)1. Reaction R07817. No gene is listed for this step.
Step 8: (GlcA)2 (GlcNAc)1 (S)1 => (GlcA)1 (GlcNAc)1 (S)1. G13040 + H2O <=> G09660 + D-Glucuronate (R07818, EC 3.2.1.31). Catalysed by beta-glucuronidase: GUSB (104986778), 104986779.
Step 9: (GlcA)1 (GlcNAc)1 (S)1 => (GlcA)1 (GlcNAc)1. G09660 + H2O <=> G02632 + Sulfate (R07819, EC 3.1.6.14). Catalysed by N-acetylglucosamine-6-sulfatase: GNS (104989795).

Keratan sulfate degradation (module M00079, complete in this genome)
Step 1: Keratan sulfate => (Gal)2 (GlcNAc)2 (S)3. Reaction R07805. No gene is listed for this step.
Step 2: (Gal)2 (GlcNAc)2 (S)3 => (Gal)2 (GlcNAc)2 (S)2. G01945 + H2O <=> G01977 + Sulfate (R07806, EC 3.1.6.4). Catalysed by N-acetylgalactosamine-6-sulfatase: GALNS (104991469).
Step 3: (Gal)2 (GlcNAc)2 (S)2 => (Gal)1 (GlcNAc)2 (S)2. G01977 + H2O <=> G13073 + D-Galactose (R07807, EC 3.2.1.23). Catalysed by beta-galactosidase: GLB1 (104985424).
Step 4: (Gal)1 (GlcNAc)2 (S)2 => (Gal)1 (GlcNAc)2 (S)1. G13073 + H2O <=> G13074 + Sulfate (R07808, EC 3.1.6.14). Catalysed by N-acetylglucosamine-6-sulfatase: GNS.
Step 5: (Gal)1 (GlcNAc)2 (S)1 => (Gal)1 (GlcNAc)1 (S)1. G13074 + H2O <=> G01391 + N-Acetyl-D-glucosamine (R07809, EC 3.2.1.52). Catalysed by hexosaminidase: HEXA (104982066), 104998398, 104998454.
  Alternative to steps 4-5: (Gal)1 (GlcNAc)2 (S)2 => (Gal)1 (GlcNAc)1 (S)1. G13073 + H2O <=> G01391 + N-Acetyl-D-glucosamine 6-sulfate (R07810, EC 3.2.1.52). Catalysed by hexosaminidase: HEXA, 104998398, 104998454.

Dermatan sulfate degradation (module M00076, complete in this genome)
Step 1: Dermatan sulfate => (GalNAc)2 (GlcA)1 (LIdoA)1 (S)3. Reaction R07820. No gene is listed for this step.
Step 2: (GalNAc)2 (GlcA)1 (LIdoA)1 (S)3 => (GalNAc)2 (GlcA)1 (LIdoA)1 (S)2. G13041 + H2O <=> G13042 + Sulfate (R07821, EC 3.1.6.13). Catalysed by iduronate 2-sulfatase: IDS.
Step 3: (GalNAc)2 (GlcA)1 (LIdoA)1 (S)2 => (GalNAc)2 (GlcA)1 (S)2. G13042 + H2O <=> G12336 + L-Iduronic acid (R07822, EC 3.2.1.76). Catalysed by L-iduronidase: IDUA.
Step 4: (GalNAc)2 (GlcA)1 (S)2 => (GalNAc)2 (GlcA)1 (S)1. G12336 + H2O <=> G13043 + Sulfate (R07823, EC 3.1.6.12). Catalysed by arylsulfatase B: ARSB (104994156).
Step 5: (GalNAc)2 (GlcA)1 (S)1 => DWA-2. G13043 + H2O <=> DWA-2 + N-Acetylgalactosamine (R07824, EC 3.2.1.35). Catalysed by hyaluronoglucosaminidase: 104980350, SPAM1 (104982366), 104982408, 104982409, 104982410, HYAL2 (104997179), HYAL3 (104997181), HYAL1 (104997182).

Further reactions
  (GalNAc)2 (GlcA)1 (S)2 => DWA-2. G12336 + H2O <=> DWA-2 + N-Acetylgalactosamine 4-sulfate (R07825, EC 3.2.1.35). Catalysed by hyaluronoglucosaminidase: 104980350, SPAM1, 104982408, 104982409, 104982410, HYAL2, HYAL3, HYAL1.
  Hyaluronic acid => (GlcA)2 (GlcNAc)2. Hyaluronic acid + H2O <=> Hyaluronic acid + G00526 (R10905, EC 3.2.1.35). Catalysed by hyaluronoglucosaminidase: 104980350, SPAM1, 104982408, 104982409, 104982410, HYAL2, HYAL3, HYAL1.
  (GlcA)2 (GlcNAc)2 => (GlcA)1 (GlcNAc)2. G00526 + H2O <=> G00711 + D-Glucuronate (R10830, EC 3.2.1.31). Catalysed by beta-glucuronidase: GUSB, 104986779.

Modules complete in this genome
  Dermatan sulfate degradation (M00076)
  Chondroitin sulfate degradation (M00077)
  Heparan sulfate degradation (M00078)
  Keratan sulfate degradation (M00079)
